Organism: Leucobacter triazinivorans. Proteins placed by automatic annotation (unreviewed entries).

Sub-pathway: IMP from hypoxanthine
Step 1 of 1: hypoxanthine phosphoribosyltransferase (EC 2.4.2.8). Genes: hpt (EVS81_05640, A0A4P6KFZ3)
  IMP + diphosphate = hypoxanthine + 5-phospho-alpha-D-ribose 1-diphosphate [RHEA:17973]
  GMP + diphosphate = guanine + 5-phospho-alpha-D-ribose 1-diphosphate [RHEA:25424]

Pathway: IMP biosynthesis via salvage pathway (purine metabolism) in Leucobacter triazinivorans.
